Organism: Staphylococcus aureus subsp. aureus NCTC 8325. Proteins placed by automatic annotation (unreviewed entries).

Member: aconitate hydratase (EC 4.2.1.3); 2-methylisocitrate dehydratase (EC 4.2.1.99). Genes: SAOUHSC_01347 (Q2FYS9)
  citrate = D-threo-isocitrate [RHEA:10336]
  (2S,3R)-3-hydroxybutane-1,2,3-tricarboxylate = 2-methyl-cis-aconitate + H2O [RHEA:17941]

Pathway: propanoate degradation (organic acid metabolism) in Staphylococcus aureus subsp. aureus NCTC 8325.
